Propanoate metabolism in Thermoplasma acidophilum DSM 1728
Subsystem of KBase model GCF_000195915.1, a genome-scale metabolic model of Thermoplasma acidophilum DSM 1728. It holds 8 reactions and 9 genes.
The model file names no subsystems; reactions are grouped by the subsystem or pathway that their identifiers have in BiGG, VMH, KEGG or MetaCyc, so a group may be only a fragment of its pathway.

1. propanoyl-CoA:oxaloacetate C-propanoyltransferase (thioester-hydrolysing, 1-carboxyethyl-forming) (rxn00679_c0), EC 2.3.3.5, 4.1.3.31
   CoA + H+ + 2-Methylcitrate ⇌ H2O + Oxaloacetate + Propionyl-CoA  (cytosol)
   Genes: TA_RS04220

2. Propanoate:CoA ligase (ADP-forming) (rxn00669_c0), EC 6.2.1.13
   ATP + CoA + Propionate ⇌ ADP + Phosphate + Propionyl-CoA  (cytosol)
   Genes: TA_RS02200 and TA_RS01165 and TA_RS07815

3. (2S,3R)-3-hydroxybutane-1,2,3-tricarboxylate pyruvate-lyase (succinate-forming) (rxn00289_c0), EC 4.1.3.30
   Methylisocitrate ⇌ Pyruvate + Succinate  (cytosol)
   Genes: TA_RS06345

4. ATP:propanoate adenylyltransferase (rxn00986_c0), EC 6.2.1.1, 6.2.1.17
   PPi + Propionyladenylate → ATP + Propionate  (cytosol)
   Genes: TA_RS01165 and TA_RS07815

5. Propionyladenylate:CoA propionyltransferase (rxn00675_c0), EC 6.2.1.1, 6.2.1.17
   CoA + Propionyladenylate → AMP + H+ + Propionyl-CoA  (cytosol)
   Genes: TA_RS01165 and TA_RS07815

6. 2-Hydroxybutane-1,2,3-tricarboxylate hydro-lyase (rxn03060_c0), EC 4.2.1.79
   2-Methylcitrate ⇌ H2O + cis-2-Methylaconitate  (cytosol)
   Genes: TA_RS06340

7. (2S,3R)-3-Hydroxybutane-1,2,3-tricarboxylate hydro-lyase (rxn03061_c0), EC 4.2.1.99
   Methylisocitrate ⇌ H2O + cis-2-Methylaconitate  (cytosol)
   Genes: TA_RS00565

8. Acetoacetyl-CoA:acetate CoA-transferase (rxn00990_c0), EC 2.8.3.-, 2.8.3.8
   Acetate + Acetoacetyl-CoA ⇌ Acetyl-CoA + Acetoacetate  (cytosol)
   Genes: TA_RS04215 and TA_RS04225

Genes: TA_RS04220, TA_RS06345, TA_RS01165, TA_RS07815, TA_RS02200, TA_RS06340, TA_RS00565, TA_RS04215, TA_RS04225